Organism: Paenibacillus apii. Proteins placed by automatic annotation (unreviewed entries).

Sub-pathway: N(2)-acetyl-L-ornithine from L-glutamate
Step 1 of 4: amino-acid N-acetyltransferase (EC 2.3.1.1); glutamate N-acetyltransferase (EC 2.3.1.35). Genes: argJ (G5B47_07835, A0A6M1PIE4)
  L-glutamate + acetyl-CoA = N-acetyl-L-glutamate + CoA + H(+) [RHEA:24292]
  N(2)-acetyl-L-ornithine + L-glutamate = N-acetyl-L-glutamate + L-ornithine [RHEA:15349]
Step 2 of 4: acetylglutamate kinase (EC 2.7.2.8). Genes: argB (G5B47_07840, A0A6M1PJ11)
  N-acetyl-L-glutamate + ATP = N-acetyl-L-glutamyl 5-phosphate + ADP [RHEA:14629]
Step 3 of 4: N-acetyl-gamma-glutamyl-phosphate reductase (EC 1.2.1.38). Genes: argC (G5B47_07830, A0A6M1PK65)
  N-acetyl-L-glutamate 5-semialdehyde + phosphate + NADP(+) = N-acetyl-L-glutamyl 5-phosphate + NADPH + H(+) [RHEA:21588]
Step 4 of 4: acetylornithine transaminase (EC 2.6.1.11). Genes: argD (G5B47_07845, A0A6M1PGK0)
  N(2)-acetyl-L-ornithine + 2-oxoglutarate = N-acetyl-L-glutamate 5-semialdehyde + L-glutamate [RHEA:18049]

Sub-pathway: carbamoyl phosphate from bicarbonate
Step 1 of 1: carbamoyl-phosphate synthase (glutamine-hydrolyzing) (EC 6.3.5.5). Genes: carA (G5B47_04835, A0A6M1PN05)
  hydrogencarbonate + L-glutamine + 2 ATP + H2O = carbamoyl phosphate + L-glutamate + 2 ADP + phosphate + 2 H(+) [RHEA:18633]
  L-glutamine + H2O = L-glutamate + NH4(+) [RHEA:15889]
Step 1 of 1: carbamoyl-phosphate synthase (glutamine-hydrolyzing) (EC 6.3.5.5); carbamoyl-phosphate synthase (ammonia) (EC 6.3.4.16). Genes: carB (G5B47_04830, A0A6M1PEF0)
  hydrogencarbonate + L-glutamine + 2 ATP + H2O = carbamoyl phosphate + L-glutamate + 2 ADP + phosphate + 2 H(+) [RHEA:18633]
  hydrogencarbonate + NH4(+) + 2 ATP = carbamoyl phosphate + 2 ADP + phosphate + 2 H(+) [RHEA:18029]

Sub-pathway: L-arginine from L-ornithine and carbamoyl phosphate
Step 2 of 3: argininosuccinate synthase (EC 6.3.4.5). Genes: argG (G5B47_07855, A0A6M1PIX3)
  L-citrulline + L-aspartate + ATP = 2-(N(omega)-L-arginino)succinate + AMP + diphosphate + H(+) [RHEA:10932]
Step 3 of 3: argininosuccinate lyase (EC 4.3.2.1). Genes: argH (G5B47_07860, A0A6M1PFS0)
  2-(N(omega)-L-arginino)succinate = fumarate + L-arginine [RHEA:24020]

Not placed at a step:
Other members. Genes: argR (G5B47_04235, A0A6M1PEC0)

Pathway: L-arginine biosynthesis (amino-acid biosynthesis) in Paenibacillus apii.
